# Protein modification > glycosylation > N-linked glycosylation > complex N-glycan maturation > class-II glucosidase II heterodimer > subunit alpha

Organism: Punica granatum
Source: MapMan bin assignment (PLAZA 5.0)

Genes assigned to this bin (1):
- PGR119G0900

Identifier: 18.1.1.6.2.1
Parent bin: Protein modification > glycosylation > N-linked glycosylation > complex N-glycan maturation > class-II glucosidase II heterodimer
